Thiamine metabolism - Lacticaseibacillus parahuelsenbergensis
KEGG pathway lpah00730
Organism: Lacticaseibacillus parahuelsenbergensis (Prokaryotes > Bacteria > Bacilli > Lacticaseibacillus)
Derived from the reference map by orthology, which does not show that the pathway is active here.
Only part of this genome's gene assignments is listed here.
Class: Metabolism > Metabolism of cofactors and vitamins

## Thiamine salvage pathway, HMP/HET => TMP (module M00899, complete in this genome)
1) 5-(2-Hydroxyethyl)-4-methylthiazole => 4-Methyl-5-(2-phosphooxyethyl)thiazole. Reaction R04448.
2) New starting compound: 4-Amino-5-hydroxymethyl-2-methylpyrimidine => 4-Amino-2-methyl-5-(phosphooxymethyl)pyrimidine. ATP + 4-Amino-5-hydroxymethyl-2-methylpyrimidine <=> ADP + 4-Amino-2-methyl-5-(phosphooxymethyl)pyrimidine (R03471, EC 2.7.1.49). Catalysed by hydroxymethylpyrimidine/phosphomethylpyrimidine kinase: thiD (LACPH_000323), thiD (LACPH_000634).
3) 4-Amino-2-methyl-5-(phosphooxymethyl)pyrimidine => 4-Amino-5-hydroxymethyl-2-methylpyrimidine diphosphate. ATP + 4-Amino-2-methyl-5-(phosphooxymethyl)pyrimidine <=> ADP + 4-Amino-5-hydroxymethyl-2-methylpyrimidine diphosphate (R04509, EC 2.7.4.7). Catalysed by hydroxymethylpyrimidine/phosphomethylpyrimidine kinase: thiD.
4) 4-Amino-5-hydroxymethyl-2-methylpyrimidine diphosphate + 4-Methyl-5-(2-phosphooxyethyl)thiazole => Thiamin monophosphate. 4-Amino-5-hydroxymethyl-2-methylpyrimidine diphosphate + 4-Methyl-5-(2-phosphooxyethyl)thiazole <=> Diphosphate + Thiamin monophosphate (R03223, EC 2.5.1.3). Catalysed by thiamine-phosphate pyrophosphorylase: thiE (LACPH_000322).

## Further reactions
- Adenylyl-[sulfur-carrier protein] => Thiocarboxy-[sulfur-carrier protein]. [Enzyme]-S-sulfanylcysteine + Adenylyl-[sulfur-carrier protein] + Reduced acceptor <=> AMP + Thiocarboxy-[sulfur-carrier protein] + [Enzyme]-cysteine + Acceptor (R07461, EC 2.8.1.4). Catalysed by tRNA uracil 4-sulfurtransferase: thiI (LACPH_001159).
- 4-Amino-5-hydroxymethyl-2-methylpyrimidine diphosphate + 2-(2-Carboxy-4-methylthiazol-5-yl)ethyl phosphate => Thiamin monophosphate. 4-Amino-5-hydroxymethyl-2-methylpyrimidine diphosphate + 2-(2-Carboxy-4-methylthiazol-5-yl)ethyl phosphate <=> Thiamin monophosphate + Diphosphate + CO2 (R10712, EC 2.5.1.3). Catalysed by thiamine-phosphate pyrophosphorylase: thiE.
- Thiamin monophosphate => Thiamine. Thiamin monophosphate + H2O <=> Thiamine + Orthophosphate (R02135, EC 3.1.3.100). Catalysed by ribosome biogenesis GTPase / thiamine phosphate phosphatase: rsgA (LACPH_001501).
- Thiamin diphosphate => Thiamin monophosphate. Thiamin diphosphate + H2O <=> Thiamin monophosphate + Orthophosphate (R00615, EC 3.6.1.-). Catalysed by ribosome biogenesis GTPase / thiamine phosphate phosphatase: rsgA.

## Modules complete in this genome
- Thiamine salvage pathway, HMP/HET => TMP (M00899)
